L-arabinose degradation via L-arabinitol in Penicillium oxalicum 114-2

Class: Carbohydrate degradation. Proteins placed by automatic annotation (unreviewed entries).

Sub-pathway: D-xylulose 5-phosphate from L-arabinose (fungal route)
Step 4 of 5: D-xylulose reductase (EC 1.1.1.9). Genes: PDE_05826 (S7ZKR4)
  xylitol + NAD(+) = D-xylulose + NADH + H(+) [RHEA:20433]
